Organism: Desulfovibrio piger ATCC 29098
Category: Metabolite Pathway / Metabolic
Propagated by homology from SMP0000991

Description:
The biosynthesis of isoprenoids starts with a D-glyceraldehyde 3-phosphate interacting with a hydrogen ion through a 1-deoxyxylulose-5-phosphate synthase resulting in a carbon dioxide and 1-Deoxy-D-xylulose. The latter compound then interacts with a hydrogen ion through a NADPH driven 1-deoxy-D-xylulose 5-phosphate reductoisomerase resulting in a NADP and a 2-C-methyl-D-erythritol 4-phosphate. The latter compound then interacts with a cytidine triphosphate and a hydrogen ion through a 4-diphosphocytidyl-2C-methyl-D-erythritol synthase resulting in a pyrophosphate and a 4-(cytidine 5'-diphospho)-2-C-methyl-D-erythritol. The latter compound is then phosphorylated through an ATP driven 4-diphosphocytidyl-2-C-methylerythritol kinase resulting in a release of an ADP, a hydrogen ion and a 2-phospho-4-(cytidine 5'-diphospho)-2-C-methyl-D-erythritol. The latter compound then interacts with a 2C-methyl-D-erythritol 2,4-cyclodiphosphate synthase resulting in the release of a 2-C-methyl-D-erythritol-2,4-cyclodiphosphate resulting in the release of a cytidine monophosphate and 2-C-methyl-D-erythritol-2,4-cyclodiphosphate. The latter compound then interacts with a reduced flavodoxin through a 1-hydroxy-2-methyl-2-(E)-butenyl 4-diphosphate synthase resulting in the release of a water molecule, a hydrogen ion, an oxidized flavodoxin and a 1-hydroxy-2-methyl-2-(E)-butenyl 4-diphosphate. The compound 1-hydroxy-2-methyl-2-(E)-butenyl 4-diphosphate can interact with an NADPH,a hydrogen ion through a 1-hydroxy-2-methyl-2-(E)-butenyl 4-diphosphate reductase resulting in a NADP, a water molecule and either a Dimethylallylpyrophosphate or a Isopentenyl pyrophosphate. These two last compounds can be are isomers that can be produced through a isopentenyl diphosphate isomerase. Dimethylallylpyrophosphate interacts with the isopentenyl pyrophosphate through a geranyl diphosphate synthase / farnesyl diphosphate synthase resulting in a pyrophosphate and a geranyl--PP. The latter compound interacts with a Isopentenyl pyrophosphate through a geranyl diphosphate synthase / farnesyl diphosphate synthase resulting in the release of a pyrophosphate and a farnesyl pyrophosphate. The latter compound interacts with isopentenyl pyrophosphate either through a undecaprenyl diphosphate synthase resulting in a release of a pyrophosphate and a di-trans,octa-cis-undecaprenyl diphosphate or through a octaprenyl diphosphate synthase resulting in a pyrophosphate and an octaprenyl diphosphate

Reactions among these elements:
1. NADPH + Hydrogen Ion + 1-Deoxy-D-xylulose 5-phosphate => NADP + 2-C-methyl-D-erythritol 4-phosphate; catalyst: 1-deoxy-D-xylulose 5-phosphate reductoisomerase
2. 2-C-Methyl-D-erythritol 4-phosphate <=> 1-Deoxy-D-xylulose 5-phosphate; catalyst: 1-deoxy-D-xylulose 5-phosphate reductoisomerase

Proteins:
1-deoxy-D-xylulose-5-phosphate synthase; 1-deoxy-D-xylulose 5-phosphate reductoisomerase; Dihydroorotate dehydrogenase; 4-hydroxy-3-methylbut-2-en-1-yl diphosphate synthase (flavodoxin); 4-hydroxy-3-methylbut-2-enyl diphosphate reductase; Pyruvate dehydrogenase

Genes in the diagram:
dxs, dxr, pyrD, ispF, ispG, ispH, DESPIG_01732

Compounds and other labels in the diagram:
1-Deoxy-D-xylulose 5-phosphate; 1-hydroxy-2-methyl-2-(E)-butenyl 4-diphosphate;  2-C-Methyl-D-erythritol-2,4-cyclodiphosphate; 2-C-methyl-D-erythritol 4-phosphate; 2-phospho-4-(cytidine 5'-diphospho)-2-C-methyl-D-erythritol; 4-(cytidine 5'-diphospho)-2-C-methyl-D-erythritol; 4Fe-4S; Adenosine diphosphate; Adenosine triphosphate; an oxidized flavodoxin; a reduced flavodoxin; Carbon dioxide; Cobalt; Cytidine monophosphate; Cytidine triphosphate; D-Glyceraldehyde 3-phosphate; Dimethylallylpyrophosphate; FAD; Hydrogen Ion; Isopentenyl pyrophosphate; Magnesium; Manganese; NADH; NADP; NADPH; Phosphate; Protein; Pyrophosphate; Water; Zinc (II) ion

Pathway: Secondary Metabolites: Isoprenoid Biosynthesis (Nonmevalonate Pathway) (SMP0448398)